# 676744138 targets

Organism: Sisymbrium irio
Source: PlantRegMap
Method: promoter scan with the factor's binding motif, no further support

Genes with the motif in their promoter (543):
676753208, 676730314, 676717506, 676772630, 676727180, 676739852, 676772772, 676769828, 676785914, 676716766, 676726104, 676705596, 676785146, 676725746, 676717360, 676755720, 676755818, 676763930, 676735352, 676717296, 676790958, 676747996, 676716580, 676779502, 676794386,
676754890, 676751154, 676788366, 676761516, 676715314, 676786574, 676759426, 676764636, 676715082, 676713764, 676738026, 676698484, 676762578, 676721634, 676763590, 676721840, 676748128, 676709486, 676695458, 676751368, 676701270, 676777226, 676751176, 676713538, 676789920,
676710700, 676778274, 676712926, 676762712, 676727698, 676739836, 676735312, 676710986, 676723494, 676765178, 676728708, 676765340, 676754460, 676707730, 676785956, 676785826, 676788768, 676718852, 676750458, 676766892, 676782996, 676697984, 676731410, 676737508, 676751614,
676752438, 676705470, 676707818, 676756520, 676750658, 676793086, 676759578, 676697572, 676725348, 676745050, 676786938, 676707364, 676703504, 676733032, 676725344, 676794910, 676762764, 676765950, 676701656, 676710514, 676696340, 676747938, 676745386, 676754462, 676703210,
676777654, 676794370, 676697214, 676767782, 676759486, 676719364, 676758098, 676744470, 676772064, 676725638, 676736044, 676743694, 676784428, 676764154, 676763944, 676770820, 676782104, 676730598, 676741258, 676709740, 676771582, 676754088, 676793516, 676788846, 676698900,
676748084, 676754452, 676748082, 676715194, 676784156, 676704602, 676752318, 676733282, 676746656, 676783102, 676791740, 676715192, 676754146, 676751984, 676765960, 676762596, 676745126, 676760902, 676704556, 676740222, 676794852, 676789962, 676749582, 676777630, 676752632,
676768304, 676715312, 676792396, 676770382, 676713654, 676719104, 676723382, 676748426, 676745384, 676726500, 676745714, 676764514, 676733120, 676748296, 676713358, 676769014, 676739618, 676750572, 676739014, 676779900, 676727428, 676730670, 676710340, 676785842, 676723994,
676745920, 676745448, 676722274, 676783574, 676756990, 676705778, 676706622, 676734430, 676768210, 676759448, 676785442, 676713644, 676702668, 676771778, 676742608, 676740938, 676781318, 676723728, 676746962, 676707182, 676737188, 676714264, 676730472, 676783674, 676743420,
676717672, 676769702, 676778820, 676740968, 676704150, 676738134, 676758016, 676715702, 676772636, 676716510, 676720658, 676759818, 676764436, 676720740, 676754500, 676716726, 676783716, 676731018, 676701058, 676751372, 676706090, 676745772, 676787010, 676748428, 676750348,
676766966, 676738072, 676787730, 676782472, 676791066, 676759160, 676763606, 676773546, 676710480, 676781212, 676746282, 676758740, 676697424, 676759728, 676774858, 676748106, 676778364, 676735318, 676749932, 676722146, 676790168, 676788494, 676733982, 676709132, 676789888,
676755018, 676741744, 676779962, 676698964, 676791248, 676784684, 676757842, 676744480, 676769888, 676790342, 676732604, 676718880, 676738510, 676769902, 676786116, 676745268, 676781304, 676760704, 676751580, 676786832, 676753488, 676723530, 676785816, 676743858, 676733344,
676766784, 676714738, 676738976, 676773904, 676701236, 676715210, 676787734, 676715488, 676718720, 676741906, 676791950, 676737320, 676764216, 676789822, 676789832, 676776068, 676733620, 676765496, 676772456, 676783302, 676765048, 676778744, 676773392, 676709450, 676732136,
676778990, 676744268, 676779924, 676723964, 676766300, 676755906, 676759800, 676729040, 676734510, 676754464, 676748376, 676771728, 676737568, 676779882, 676696326, 676749688, 676786256, 676736520, 676785552, 676720036, 676711414, 676741126, 676749892, 676789834, 676770804,
676735794, 676712458, 676777032, 676717674, 676775036, 676792006, 676733426, 676751692, 676758602, 676713910, 676788672, 676745048, 676778048, 676738974, 676703352, 676754118, 676729038, 676783066, 676757832, 676743168, 676785346, 676748086, 676729434, 676732862, 676738544,
676734326, 676779240, 676710198, 676731490, 676718116, 676737444, 676783106, 676775496, 676782970, 676739228, 676742592, 676781954, 676778382, 676709876, 676745996, 676787900, 676753566, 676753568, 676772590, 676775830, 676766076, 676720632, 676780220, 676713826, 676718682,
676714262, 676789460, 676702232, 676695900, 676773560, 676731488, 676703966, 676710764, 676718424, 676772624, 676709946, 676777910, 676702650, 676760264, 676772928, 676760552, 676718522, 676742368, 676724022, 676765052, 676749914, 676748254, 676738790, 676758148, 676725382,
676732876, 676794490, 676790524, 676744790, 676754806, 676778454, 676715966, 676784404, 676751660, 676758704, 676794076, 676794202, 676787856, 676715562, 676746524, 676726210, 676755804, 676760404, 676698270, 676748310, 676722284, 676777214, 676722756, 676782524, 676793036,
676768646, 676736192, 676709068, 676762024, 676761122, 676706038, 676783858, 676697284, 676781174, 676776694, 676718908, 676767282, 676726928, 676751424, 676741410, 676778976, 676709444, 676787564, 676701052, 676744340, 676744352, 676730760, 676707196, 676756426, 676793496,
676720774, 676778308, 676707256, 676770052, 676765498, 676760856, 676735796, 676722216, 676759788, 676704854, 676749254, 676760760, 676756130, 676714102, 676706224, 676723466, 676745258, 676743688, 676751584, 676766860, 676713638, 676736280, 676783418, 676713912, 676705434,
676777130, 676735442, 676783684, 676774268, 676746598, 676745200, 676704226, 676718750, 676762732, 676783230, 676752176, 676727866, 676732558, 676792868, 676764438, 676777522, 676705940, 676739028, 676748958, 676716916, 676745842, 676785702, 676793448, 676719424, 676766744,
676757062, 676762442, 676735030, 676742864, 676755666, 676717170, 676746258, 676761546, 676759832, 676781508, 676769142, 676787286, 676722214, 676747770, 676774682, 676701524, 676782102, 676744358, 676705006, 676766884, 676713762, 676708358, 676770966, 676732162, 676715508,
676745196, 676708646, 676713144, 676784870, 676744264, 676710606, 676785326, 676732502, 676747436, 676752142, 676777520, 676740776, 676754528, 676752430, 676769654, 676748612, 676713932, 676746106
